# Ribosome - Dictyostelium discoideum (cellular slime mold)
KEGG pathway ddi03010
Organism: Dictyostelium discoideum (cellular slime mold) (Eukaryotes > Protists > Amoebozoa > Dictyostelia)
Projected from a reference pathway through KEGG orthologs, so not all of it need apply to this organism.
Class: Genetic Information Processing > Translation

[Genes]
* rps4 (DidioMp39): ribosomal protein S4 [K02986]
* DDB_G0292882: hypothetical protein [K02996]
* mrps10 (DDB_G0279855): ribosomal protein S10, mitochondrial [K02946]
* rps14 (DidioMp31): ribosomal protein S14 [K02954]
* mrps17 (DDB_G0277195): ribosomal protein S17, mitochondrial [K02961]
* rps2 (DDB_G0293742): ribosomal protein S2 [K02981]
* rps3 (DDB_G0293000): 40S ribosomal protein S3 [K02985]
* rps3a (DDB_G0277345): 40S ribosomal protein S3a [K02984]
* rps4 (DDB_G0272825): 40S ribosomal protein S4 [K02987]
* rps5 (DDB_G0286075): 40S ribosomal protein S5 [K02989]
* rps6 (DDB_G0280823): 40S ribosomal protein S6 [K02991]
* rps7 (DDB_G0289025): 40S ribosomal protein S7 [K02993]
* rps8 (DDB_G0291864): 40S ribosomal protein S8 [K02995]
* rps9 (DDB_G0289877): 40S ribosomal protein S9 [K02997]
* rps10 (DDB_G0286117): 40S ribosomal protein S10 [K02947]
* rps11 (DDB_G0282601): 40S ribosomal protein S11 [K02949]
* rps12 (DDB_G0284237): 40S ribosomal protein S12 [K02951]
* rps13 (DDB_G0284533): 40S ribosomal protein S13 [K02953]
* rps14 (DDB_G0291526): 40S ribosomal protein S14 [K02955]
* rps15 (DDB_G0285561): 40S ribosomal protein S15 [K02958]
* rps15a (DDB_G0276457): 40S ribosomal protein S15a [K02957]
* rps16 (DDB_G0284093): 40S ribosomal protein S16 [K02960]
* rps17 (DDB_G0290141): 40S ribosomal protein S17 [K02962]
* rps18 (DDB_G0276415): 40S ribosomal protein S18 [K02964]
* rps19 (DDB_G0279207): 40S ribosomal protein S19 [K02966]
* rps20 (DDB_G0278429): 40S ribosomal protein S20 [K02969]
* rps21 (DDB_G0293700): 40S ribosomal protein S21 [K02971]
* rps23 (DDB_G0272250): 40S ribosomal protein S23 [K02973]
* rps24 (DDB_G0275473): 40S ribosomal protein S24 [K02974]
* rps25 (DDB_G0271148): 40S ribosomal protein S25 [K02975]
* rps26 (DDB_G0281677): 40S ribosomal protein S26 [K02976]
* rps27 (DDB_G0277635): 40S ribosomal protein S27 [K02978]
* ubqC (DDB_G0276765): ubiquitin/ribosomal protein S27a fusion protein [K02977]
* rps28 (DDB_G0285597): 40S ribosomal protein S28 [K02979]
* rps29 (DDB_G0272308): 40S ribosomal protein S29 [K02980]
* rps30-2 (DDB_G0273743): 40S ribosomal protein S30 [K02983]
* rps30-1 (DDB_G0273191): 40S ribosomal protein S30 [K02983]
* rpsA (DDB_G0270316): 40S ribosomal protein SA [K02998]
* mrpl3 (DDB_G0288983): ribosomal protein L3, mitochondrial [K02906]
* DDB_G0274407: hypothetical protein [K02935]
* DDB_G0283861: hypothetical protein [K02939]
* rpl11 (DidioMp20): ribosomal protein L11 [K02867]
* DDB_G0274959: hypothetical protein [K02871]
* mrpl15 (DDB_G0284405): ribosomal protein L15, mitochondrial [K02876]
* mrpl17 (DDB_G0281435): ribosomal protein L17, mitochondrial [K02879]
* DDB_G0273295: hypothetical protein [K02887]
* DDB_G0273771: hypothetical protein [K02887]
* mrpl21 (DDB_G0288799): ribosomal protein L21, mitochondrial [K02888]
* mrpl22 (DDB_G0279519): ribosomal protein L22, mitochondrial [K02890]
* DDB_G0275673: hypothetical protein [K02892]
* DDB_G0269640: hypothetical protein [K02895]
* mrpl27 (DDB_G0278889): ribosomal protein L27, mitochondrial [K02899]
* DDB_G0281601: hypothetical protein [K02902]
* mrpl34 (DDB_G0295825): ribosomal protein L34, mitochondrial [K02914]
* DDB_G0280799: hypothetical protein [K02919]
* rpl3 (DDB_G0291862): 60S ribosomal protein L3 [K02925]
* rpl4 (DDB_G0277803): 60S ribosomal protein L4 [K02930]
* rpl5 (DDB_G0278539): 60S ribosomal protein L5 [K02932]
* rpl6 (DDB_G0292460): 60S ribosomal protein L6 [K02934]
* rpl7 (DDB_G0276441): S60 ribosomal protein L7 [K02937]
* rpl7a (DDB_G0277629): 60S ribosomal protein L7a [K02936]
* rpl8 (DDB_G0274113): 60S ribosomal protein L8 [K02938]
* rpl9 (DDB_G0278959): 60S ribosomal protein L9 [K02940]
* rpl10 (DDB_G0288273): S60 ribosomal protein L10 [K02866]
* rpl10a (DDB_G0276871): S60 ribosomal protein L10a [K02865]
* rpl11 (DDB_G0279189): S60 ribosomal protein L11 [K02868]
* rpl12 (DDB_G0288295): S60 ribosomal protein L12 [K02870]
* rpl13 (DDB_G0291870): S60 ribosomal protein L13 [K02873]
* rpl13a (DDB_G0275881): S60 ribosomal protein L13a [K02872]
* rpl14 (DDB_G0277975): S60 ribosomal protein L14 [K02875]
* rpl15-1 (DDB_G0272893): S60 ribosomal protein L15 [K02877]
* rpl15-2 (DDB_G0273983): S60 ribosomal protein L15 [K02877]
* rpl17 (DDB_G0285277): S60 ribosomal protein L17 [K02880]
* rpl18 (DDB_G0279997): S60 ribosomal protein L18 [K02883]
* rpl18a (DDB_G0285881): S60 ribosomal protein L18a [K02882]
* rpl19 (DDB_G0281565): S60 ribosomal protein L19 [K02885]
* rpl21 (DDB_G0279387): S60 ribosomal protein L21 [K02889]
* rpl22 (DDB_G0288101): S60 ribosomal protein L22 [K02891]
* rpl22a (DDB_G0290091): S60 ribosomal protein L22 [K02891]
* rpl23 (DDB_G0290315): S60 ribosomal protein L23 [K02894]
* rpl23a (DDB_G0293502): S60 ribosomal protein L23a [K02893]
* rpl24 (DDB_G0280229): S60 ribosomal protein L24 [K02896]
* rlp24 (DDB_G0272789): ribosomal protein L24-like protein [K02896]
* rpl26 (DDB_G0283741): S60 ribosomal protein L26 [K02898]
* rpl27 (DDB_G0271298): S60 ribosomal protein L27 [K02901]
* rpl27a (DDB_G0292388): S60 ribosomal protein L27a [K02900]
* rpl28 (DDB_G0282379): hypothetical protein [K02903]
* rpl29 (DDB_G0281469): S60 ribosomal protein L29 [K02905]
* rpl30 (DDB_G0270380): S60 ribosomal protein L30 [K02908]
* rpl31 (DDB_G0279061): S60 ribosomal protein L31 [K02910]
* rpl32 (DDB_G0271976): S60 ribosomal protein L32 [K02912]
* rpl34 (DDB_G0286389): S60 ribosomal protein L34 [K02915]
* rpl35 (DDB_G0288349): S60 ribosomal protein L35 [K02918]
* rpl35a (DDB_G0270424): S60 ribosomal protein L35a [K02917]
* rpl36 (DDB_G0271668): S60 ribosomal protein L36 [K02920]
* rpl37 (DDB_G0285971): ribosomal protein L37 [K02922]
* rpl37A (DDB_G0281093): S60 ribosomal protein L37A [K02921]
* rpl38 (DDB_G0268302): S60 ribosomal protein L38 [K02923]
* rpl39 (DDB_G0302511): 60S ribosomal protein L39 [K02924]
* ubqB (DDB_G0280755): ubiquitin/ribosomal protein L40 fusion protein [K02927]
* rpl36a (DDB_G0270984): S60 ribosomal protein L36a [K02929]
* rplP0 (DDB_G0286501): 60S acidic ribosomal protein P0 [K02941]
* rplp1B (DDB_G0287995): 60S acidic ribosomal protein P1 beta [K02942]
* rplP1 (DDB_G0277907): 60S acidic ribosomal protein P1 [K02942]
* rplP2 (DDB_G0283393): 60S acidic ribosomal protein P2 [K02943]

[References]
* Ban N et al. Placement of protein and RNA structures into a 5 A-resolution map of the 50S ribosomal subunit. Nature 400:841-847 (1999) doi:10.1038/23641
* Clemons WM Jr et al. Structure of a bacterial 30S ribosomal subunit at 5.5 A resolution. Nature 400:833-840 (1999) doi:10.1038/23631
* Cate JH et al. X-ray crystal structures of 70S ribosome functional complexes. Science 285:2095-2104 (1999) doi:10.1126/science.285.5436.2095
* Ban N et al. The complete atomic structure of the large ribosomal subunit at 2.4 A resolution. Science 289:905-920 (2000) doi:10.1126/science.289.5481.905
* Nissen P et al. The structural basis of ribosome activity in peptide bond synthesis. Science 289:920-930 (2000) doi:10.1126/science.289.5481.920
* Wimberly BT et al. Structure of the 30S ribosomal subunit. Nature 407:327-339 (2000) doi:10.1038/35030006
* Carter AP et al. Functional insights from the structure of the 30S ribosomal subunit and its interactions with antibiotics. Nature 407:340-348 (2000) doi:10.1038/35030019
